A KEGG organism pathway
Organism: Providencia alcalifaciens (Prokaryotes > Bacteria > Enterobacteria > Providencia)
Derived from the reference map by orthology, which does not show that the pathway is active here.

[Genes]
- CO695_14060: aldehyde dehydrogenase [K00134; EC 1.2.1.12]

Name of this pathway: Pathogenic Escherichia coli infection - Providencia alcalifaciens
KEGG pathway pala05130
Class: Human Diseases > Infectious disease: bacterial
